One subsystem of Path2Models BMID000000142292, a genome-scale metabolic model of beta proteobacterium CB: 20 reactions and 17 genes.
The model assigns no subsystems; reactions are grouped by the KEGG pathway of their KEGG reaction, so a group may be only a fragment of its pathway. Arrows are two-way because the pipeline did not curate directions.

1. protoheme IX farnesyltransferase, EC 2.5.1.-
   H2O + heme b + Farnesyl diphosphate ⇌ diphosphate(3-) + ferroheme o  (intracellular)
   Genes: D521_1928
   KEGG R07411

2. R07412
   ferroheme o ⇌ heme a  (intracellular)
   Genes: D521_1929
   KEGG R07412

3. L-glutamate:tRNA(Glu) ligase (AMP-forming), EC 6.1.1.17, 6.1.1.24
   ATP + L-glutamate + tRNA(Glu) ⇌ diphosphate(3-) + AMP + L-glutamyl-tRNA(Glu)  (intracellular)
   Genes: D521_0945
   KEGG R05578

4. L-glutamate-semialdehyde: NADP+ oxidoreductase(L-glutamyl-tRNA(Glu)-forming), EC 1.2.1.70
   H(+) + NADPH + L-glutamyl-tRNA(Glu) ⇌ (S)-4-amino-5-oxopentanoic acid zwitterion + NADP(+) + tRNA(Glu)  (intracellular)
   Genes: D521_0135
   KEGG R04109

5. (S)-4-Amino-5-oxopentanoate 4,5-aminomutase, EC 5.4.3.8
   5-aminolevulinate ⇌ (S)-4-amino-5-oxopentanoic acid zwitterion  (intracellular)
   Genes: D521_0242
   KEGG R02272

6. protoheme ferro-lyase (protoporphyrin-forming), EC 4.99.1.1
   2 H(+) + heme b ⇌ Fe(2+) + Protoporphyrin  (intracellular)
   Genes: D521_1753
   KEGG R00310

7. S-adenosyl-L-methionine:uroporphyrin-III C-methyltransferase, EC 2.1.1.107
   H(+) + 2 S-adenosyl-L-homocysteine + dihydrosirohydrochlorin ⇌ 2 S-adenosyl-L-methionine + uroporphyrinogen III(8-)  (intracellular)
   Genes: D521_0332
   KEGG R03194

8. coproporphyrinogen-III:S-adenosyl-L-methionine oxidoreductase(decarboxylating), EC 1.3.99.22
   2 CO(2) + 2 5'-deoxyadenosine + protoporphyrinogen(2-) + 2 L-methionine zwitterion ⇌ 2 S-adenosyl-L-methionine + coproporphyrinogen III(4-)  (intracellular)
   Genes: D521_0573 or D521_0715 or D521_0486
   KEGG R06895

9. Coproporphyrinogen:oxygen oxidoreductase(decarboxylating), EC 1.3.3.3
   2 H(+) + dioxygen + coproporphyrinogen III(4-) ⇌ 2 CO(2) + 2 H2O + protoporphyrinogen(2-)  (intracellular)
   Genes: D521_0486 or D521_0573 or D521_0715
   KEGG R03220

10. Uroporphyrinogen-III carboxy-lyase, EC 4.1.1.37
   4 H(+) + uroporphyrinogen III(8-) ⇌ 4 CO(2) + coproporphyrinogen III(4-)  (intracellular)
   Genes: D521_0024
   KEGG R03197

11. Uroporphyrinogen I carboxy-lyase, EC 4.1.1.37
   4 H(+) + uroporphyrinogen I ⇌ 4 CO(2) + coproporphyrinogen I  (intracellular)
   Genes: D521_0024
   KEGG R04972

12. Hydroxymethylbilane hydro-lyase(cyclizing), EC 4.2.1.75
   H2O + uroporphyrinogen III(8-) ⇌ preuroporphyrinogen(8-)  (intracellular)
   Genes: D521_0522
   KEGG R03165

13. porphobilinogen:(4-[2-carboxyethyl]-3-[carboxymethyl]pyrrol-2-yl)methyltransferase (hydrolysing), EC 2.5.1.61, 4.2.1.24, 4.3.1.8
   H2O + 4 porphobilinogen(1-) ⇌ 4 NH4(+) + preuroporphyrinogen(8-)  (intracellular)
   Genes: D521_0521
   KEGG R00084

14. 5-aminolevulinate hydro-lyase (adding 5-aminolevulinate and cyclizing; porphobilinogen-forming), EC 4.2.1.24
   H(+) + 2 H2O + porphobilinogen(1-) ⇌ 2 5-aminolevulinate  (intracellular)
   Genes: D521_0082
   KEGG R00036

15. sirohydrochlorin cobalt-lyase, EC 4.99.1.3
   H(+) + cobalt-sirohydrochlorin ⇌ Co(2+) + sirohydrochlorin  (intracellular)
   Genes: D521_0331
   KEGG R05807

16. ATP:cob(I)yrinic acid-a,c-diamide Cobeta-adenosyltransferase, EC 2.5.1.17
   H(+) + ATP + Cob(I)yrinate a,c diamide ⇌ adenosylcob(III)yrinate a,c-diamide + triphosphate(4-)  (intracellular)
   Genes: D521_1762
   KEGG R05220

17. ATP:cobinamide Cobeta-adenosyltransferase, EC 2.5.1.17
   H(+) + cob(I)inamide + ATP ⇌ triphosphate(4-) + adenosylcobinamide  (intracellular)
   Genes: D521_1762
   KEGG R07268

18. adenosylcobyric acid:(R)-1-aminopropan-2-ol ligase (ADP-forming), EC 6.3.1.10
   H(+) + adenosylcobinamide + ADP + phosphate ⇌ (2R)-2-hydroxypropylammonium + ATP + adenosylcobyrate  (intracellular)
   Genes: D521_1453
   KEGG R07302

19. adenosylcobyric acid:(R)-1-aminopropan-2-yl phosphate ligase, EC 6.3.1.10
   H(+) + ADP + adenosylcobinamide phosphate(1-) + phosphate ⇌ (R)-1-ammoniopropan-2-yl phosphate(1-) + ATP + adenosylcobyrate  (intracellular)
   Genes: D521_1453
   KEGG R06529

20. adenosylcobinamide amidohydrolase, EC 3.5.1.90
   H2O + adenosylcobinamide ⇌ (2R)-2-hydroxypropylammonium + adenosylcobyrate  (intracellular)
   Genes: D521_1453
   KEGG R05226

Subsystem: Porphyrin and chlorophyll metabolism